Butanoate metabolism - Streptomyces hygroscopicus subsp. jinggangensis TL01
KEGG pathway sho00650
Organism: Streptomyces hygroscopicus subsp. jinggangensis TL01 (Prokaryotes > Bacteria > Actinomycetota > Streptomyces)
The steps and any description are KEGG's general ones. This genome's genes are matched to them by orthology.
Class: Metabolism > Carbohydrate metabolism

[GABA (gamma-Aminobutyrate) shunt (module M00027, complete in this genome)]
Step 1: L-Glutamate => 4-Aminobutanoate. L-Glutamate <=> 4-Aminobutanoate + CO2 (R00261, EC 4.1.1.15). Catalysed by glutamate decarboxylase: SHJGH_5285.
Step 2: 4-Aminobutanoate <=> Succinate semialdehyde. 4-Aminobutanoate + 2-Oxoglutarate <=> Succinate semialdehyde + L-Glutamate (R01648, EC 2.6.1.19). Catalysed by 4-aminobutyrate aminotransferase: SHJGH_7159; 4-aminobutyrate aminotransferase / (S)-3-amino-2-methylpropionate transaminase / 5-aminovalerate transaminase: SHJGH_6532.
Step 3: Succinate semialdehyde => Succinate. Succinate semialdehyde + NAD+ + H2O <=> Succinate + NADH + H+ (R00713, EC 1.2.1.16). Catalysed by succinate-semialdehyde dehydrogenase / glutarate-semialdehyde dehydrogenase: SHJGH_2407, SHJGH_5641. Alternatively: Succinate semialdehyde + NADP+ + H2O <=> Succinate + NADPH + H+ (R00714, EC 1.2.1.16, 1.2.1.79). Catalysed by succinate-semialdehyde dehydrogenase / glutarate-semialdehyde dehydrogenase: SHJGH_2407, SHJGH_5641.

[Ketone body biosynthesis, acetyl-CoA => acetoacetate/3-hydroxybutyrate/acetone (module M00088, partly present)]
Step 1: Acetyl-CoA <=> Acetoacetyl-CoA. 2 Acetyl-CoA <=> CoA + Acetoacetyl-CoA (R00238, EC 2.3.1.9). Catalysed by acetyl-CoA C-acetyltransferase: SHJGH_4314, SHJGH_6239, SHJGH_7386.
Step 2: Acetoacetyl-CoA + Acetyl-CoA => (S)-3-Hydroxy-3-methylglutaryl-CoA. Reaction R01978. No gene is listed for this step.
Step 3: (S)-3-Hydroxy-3-methylglutaryl-CoA => Acetoacetate + Acetyl-CoA. (S)-3-Hydroxy-3-methylglutaryl-CoA <=> Acetyl-CoA + Acetoacetate (R01360, EC 4.1.3.4). Catalysed by hydroxymethylglutaryl-CoA lyase: SHJGH_4043.
Step 4: Acetoacetate <=> (R)-3-Hydroxybutanoate. (R)-3-Hydroxybutanoate + NAD+ <=> Acetoacetate + NADH + H+ (R01361, EC 1.1.1.30). Catalysed by 3-hydroxybutyrate dehydrogenase: SHJGH_2239.
Step 5: From the product of step 3: Acetoacetate => Acetone. Reaction R01366. No gene is listed for this step.

[Further reactions]
  Acetoacetate => Acetoacetyl-CoA. ATP + Acetoacetate + CoA <=> AMP + Diphosphate + Acetoacetyl-CoA (R01357, EC 6.2.1.16). Catalysed by acetoacetyl-CoA synthetase: SHJGH_1075, SHJGH_2574.
  Propan-2-ol <=> Acetone. Propan-2-ol + NAD+ <=> Acetone + NADH + H+ (R10703, EC 1.1.1.-). Catalysed by alcohol dehydrogenase: SHJGH_1577, SHJGH_1583, SHJGH_8518.
  Succinate <=> Fumarate. Quinone + Succinate <=> Hydroquinone + Fumarate (R02164, EC 1.3.5.1). Catalysed by succinate dehydrogenase flavoprotein subunit: SHJGH_5740, SHJGH_5964, SHJGH_7643; succinate dehydrogenase iron-sulfur subunit: SHJGH_5739, SHJGH_5963, SHJGH_7644; succinate dehydrogenase cytochrome b subunit: SHJGH_5742, SHJGH_7642; succinate dehydrogenase membrane anchor subunit: SHJGH_5741.
  Pyruvate => Acetyl-CoA. Acetyl-CoA + Formate <=> CoA + Pyruvate (R00212, EC 2.3.1.54). Catalysed by formate C-acetyltransferase: SHJGH_1315.
  Pyruvate => (S)-2-Acetolactate. (S)-2-Acetolactate + CO2 <=> 2 Pyruvate (R00226, EC 2.2.1.6). Catalysed by acetolactate synthase I/II/III large subunit: SHJGH_1504, SHJGH_4032, SHJGH_6369; acetolactate synthase I/III small subunit: SHJGH_6370.
  (S)-2-Acetolactate => (R)-Acetoin. (S)-2-Acetolactate <=> (R)-Acetoin + CO2 (R02948, EC 4.1.1.5). Catalysed by acetolactate decarboxylase: SHJGH_1505.
  (R)-Acetoin <=> (R,R)-Butane-2,3-diol. (R,R)-Butane-2,3-diol + NAD+ <=> (R)-Acetoin + NADH + H+ (R02946, EC 1.1.1.4). Catalysed by (R,R)-butanediol dehydrogenase / meso-butanediol dehydrogenase / diacetyl reductase: SHJGH_2229.
  Diacetyl => (R)-Acetoin. (R)-Acetoin + NAD+ <=> Diacetyl + NADH + H+ (R02855, EC 1.1.1.303). Catalysed by (R,R)-butanediol dehydrogenase / meso-butanediol dehydrogenase / diacetyl reductase: SHJGH_2229.
  Pyruvate => Acetyl-CoA. 2 Reduced ferredoxin + Acetyl-CoA + CO2 + 2 H+ <=> 2 Oxidized ferredoxin + Pyruvate + CoA (R01196, EC 1.2.7.11). Catalysed by 2-oxoglutarate/2-oxoacid ferredoxin oxidoreductase subunit alpha: SHJGH_5498; 2-oxoglutarate/2-oxoacid ferredoxin oxidoreductase subunit beta: SHJGH_5497.
  Butanal => Butanoyl-CoA. Butanal + CoA + NAD+ <=> Butanoyl-CoA + NADH + H+ (R01172, EC 1.2.1.10). Catalysed by acetaldehyde dehydrogenase / alcohol dehydrogenase: SHJGH_1319.
  Crotonoyl-CoA <=> (S)-3-Hydroxybutanoyl-CoA. (S)-3-Hydroxybutanoyl-CoA <=> Crotonoyl-CoA + H2O (R03026, EC 4.2.1.150, 4.2.1.17). Catalysed by enoyl-CoA hydratase: SHJGH_6301; short-chain-enoyl-CoA hydratase: SHJGH_0622; 3-hydroxyacyl-CoA dehydrogenase / enoyl-CoA hydratase / 3-hydroxybutyryl-CoA epimerase: SHJGH_7387.
  (S)-3-Hydroxybutanoyl-CoA <=> Acetoacetyl-CoA. (S)-3-Hydroxybutanoyl-CoA + NAD+ <=> Acetoacetyl-CoA + NADH + H+ (R01975, EC 1.1.1.35). Catalysed by 3-hydroxyacyl-CoA dehydrogenase / enoyl-CoA hydratase / 3-hydroxybutyryl-CoA epimerase: SHJGH_7387.
  (S)-3-Hydroxybutanoyl-CoA <=> Acetoacetyl-CoA. (S)-3-Hydroxybutanoyl-CoA + NADP+ <=> Acetoacetyl-CoA + NADPH + H+ (R01976, EC 1.1.1.157). Catalysed by 3-hydroxybutyryl-CoA dehydrogenase: SHJGH_2792, SHJGH_5004, SHJGH_6224, SHJGH_7196.
  (S)-3-Hydroxybutanoyl-CoA <=> (R)-3-Hydroxybutanoyl-CoA (R03276, EC 5.1.2.3). Catalysed by 3-hydroxyacyl-CoA dehydrogenase / enoyl-CoA hydratase / 3-hydroxybutyryl-CoA epimerase: SHJGH_7387.
  Crotonoyl-CoA => Butanoyl-CoA. Butanoyl-CoA + NADP+ <=> Crotonoyl-CoA + NADPH + H+ (R09738, EC 1.3.1.86). Catalysed by crotonyl-CoA reductase: SHJGH_7194.
  meso-2,3-Butanediol <=> (S)-Acetoin. meso-2,3-Butanediol + NAD+ <=> (S)-Acetoin + NADH + H+ (R10504, EC 1.1.1.-). Catalysed by (R,R)-butanediol dehydrogenase / meso-butanediol dehydrogenase / diacetyl reductase: SHJGH_2229.

[Compounds on the reference map, across all species]
Pyruvate; Acetyl-CoA; L-Glutamate; 2-Oxoglutarate; Succinate; Succinyl-CoA; Fumarate; Methanol; Butanoyl-CoA; Acetoacetate; Acetone; Succinate semialdehyde; Butanoic acid; Acetoacetyl-CoA; 4-Aminobutanoate; (S)-3-Hydroxy-3-methylglutaryl-CoA; (R)-Malate; Diacetyl; (R)-Acetoin; Crotonoyl-CoA; 4-Hydroxybutanoic acid; (R)-3-Hydroxybutanoate; (S)-3-Hydroxybutanoyl-CoA; Maleic acid; Butanal; (S)-Acetoin; Propan-2-ol; Vinylacetyl-CoA; Glutaconyl-1-CoA; Butanoylphosphate; 2-Hydroxyglutarate; (R,R)-Butane-2,3-diol; (S,S)-Butane-2,3-diol; 2-Hydroxyglutaryl-CoA; (R)-3-Hydroxybutanoyl-CoA; (R)-3-((R)-3-Hydroxybutanoyloxy)butanoate; (S)-2-Acetolactate; 1-Butanol; Poly-beta-hydroxybutyrate; 3-Butynoate; 3-Butyn-1-al; 3-Butyn-1-ol; 4-Hydroxybutyryl-CoA; Methyl acetate; meso-2,3-Butanediol; Propane; Butane

[Modules complete in this genome]
  GABA (gamma-Aminobutyrate) shunt (M00027)

[Related pathways]
  Glycolysis / Gluconeogenesis; Citrate cycle (TCA cycle); Alanine, aspartate and glutamate metabolism; Arginine and proline metabolism; Pyruvate metabolism; Vitamin B6 metabolism; Biosynthesis of type II polyketide backbone
